Organism: Teichococcus coralli. Proteins placed by automatic annotation (unreviewed entries).

Member: glucose-6-phosphate isomerase (EC 5.3.1.9). Genes: pgi (E0493_10690, A0A845BCG8)
  alpha-D-glucose 6-phosphate = beta-D-fructose 6-phosphate [RHEA:11816]
Member: triose-phosphate isomerase (EC 5.3.1.1). Genes: tpiA (E0493_00505, A0A845BEA9)
  D-glyceraldehyde 3-phosphate = dihydroxyacetone phosphate [RHEA:18585]
Member: phosphoenolpyruvate carboxykinase (ATP) (EC 4.1.1.49). Genes: pckA (E0493_13545, A0A845BE29)
  oxaloacetate + ATP = phosphoenolpyruvate + ADP + CO2 [RHEA:18617]

Pathway: gluconeogenesis (carbohydrate biosynthesis) in Teichococcus coralli.
